# DNA replication - Telmatocola sphagniphila
KEGG pathway tsph03030
Organism: Telmatocola sphagniphila (Prokaryotes > Bacteria > Planctomycetota > Telmatocola)
Genes are placed on KEGG's reference pathway by orthology. The organism may not use every step.
Class: Genetic Information Processing > Replication and repair

Genes
KIH39_01160: 3'-5' exonuclease [K02342; EC 2.7.7.7]
dnaE (KIH39_02185): DNA polymerase III subunit alpha [K02337; EC 2.7.7.7]
dnaX (KIH39_11410): DNA polymerase III subunit gamma/tau [K02343; EC 2.7.7.7]
KIH39_11055: hypothetical protein [K02341; EC 2.7.7.7]
holA (KIH39_25840): DNA polymerase III subunit delta [K02340; EC 2.7.7.7]
dnaN (KIH39_20515): DNA polymerase III subunit beta [K02338; EC 2.7.7.7]
KIH39_26415: hypothetical protein [K02338; EC 2.7.7.7]
dnaB (KIH39_00875): replicative DNA helicase [K02314; EC 5.6.2.3]
KIH39_10030: AAA family ATPase [K02314; EC 5.6.2.3]
dnaG (KIH39_03870): DNA primase [K02316; EC 2.7.7.101]
KIH39_00885: single-stranded DNA-binding protein [K03111]
KIH39_10890: ribonuclease HI family protein [K03469; EC 3.1.26.4]
polA (KIH39_23785): DNA polymerase I [K02335; EC 2.7.7.7]
ligA (KIH39_11770): NAD-dependent DNA ligase LigA [K01972; EC 6.5.1.2]
